# Biotin metabolism - Dyadobacter sandarakinus
KEGG pathway dsn00780
Organism: Dyadobacter sandarakinus (Prokaryotes > Bacteria > Bacteroidota > Dyadobacter)
Derived from the reference map by orthology, which does not show that the pathway is active here.
Only part of this genome's gene assignments is listed here.
Class: Metabolism > Metabolism of cofactors and vitamins

[Pimeloyl-ACP biosynthesis, BioC-BioH pathway, malonyl-ACP => pimeloyl-ACP (module M00572, partly present)]
1. Malonyl-[acyl-carrier protein] => Malonyl-[acp] methyl ester. Reaction R09543.
2. Malonyl-[acp] methyl ester => 3-Ketoglutaryl-[acp] methyl ester. Malonyl-[acp] methyl ester + Malonyl-[acyl-carrier protein] <=> 3-Ketoglutaryl-[acp] methyl ester + CO2 + Acyl-carrier protein (R10115, EC 2.3.1.179, 2.3.1.41). Catalysed by 3-oxoacyl-[acyl-carrier-protein] synthase I: HWI92_08475, HWI92_08490, HWI92_08515, HWI92_25205; 3-oxoacyl-[acyl-carrier-protein] synthase II: fabF (HWI92_18255), fabF (HWI92_23420).
3. 3-Ketoglutaryl-[acp] methyl ester => 3-Hydroxyglutaryl-[acp] methyl ester. 3-Ketoglutaryl-[acp] methyl ester + NADPH + H+ <=> 3-Hydroxyglutaryl-[acp] methyl ester + NADP+ (R10116, EC 1.1.1.100). Catalysed by 3-oxoacyl-[acyl-carrier protein] reductase: fabG (HWI92_08520), HWI92_10840, HWI92_11035, HWI92_14475, fabG (HWI92_24600).
4. 3-Hydroxyglutaryl-[acp] methyl ester => Enoylglutaryl-[acp] methyl ester. Reaction R10117.
5. Enoylglutaryl-[acp] methyl ester => Glutaryl-[acp] methyl ester. Enoylglutaryl-[acp] methyl ester + NADPH + H+ <=> Glutaryl-[acp] methyl ester + NADP+ (R10118, EC 1.3.1.10). Catalysed by enoyl-[acyl-carrier protein] reductase I: HWI92_18615.
6. Glutaryl-[acp] methyl ester => 3-Ketopimeloyl-[acp] methyl ester. Glutaryl-[acp] methyl ester + Malonyl-[acyl-carrier protein] <=> 3-Ketopimeloyl-[acp] methyl ester + CO2 + Acyl-carrier protein (R10119, EC 2.3.1.179, 2.3.1.41). Catalysed by 3-oxoacyl-[acyl-carrier-protein] synthase I: HWI92_08475, HWI92_08490, HWI92_08515, HWI92_25205; 3-oxoacyl-[acyl-carrier-protein] synthase II: fabF.
7. 3-Ketopimeloyl-[acp] methyl ester => 3-Hydroxypimeloyl-[acp] methyl ester. 3-Ketopimeloyl-[acp] methyl ester + NADPH + H+ <=> 3-Hydroxypimeloyl-[acp] methyl ester + NADP+ (R10120, EC 1.1.1.100). Catalysed by 3-oxoacyl-[acyl-carrier protein] reductase: fabG, HWI92_10840, HWI92_11035, HWI92_14475.
8. 3-Hydroxypimeloyl-[acp] methyl ester => Enoylpimeloyl-[acp] methyl ester. Reaction R10121.
9. Enoylpimeloyl-[acp] methyl ester => Pimeloyl-[acyl-carrier protein] methyl ester. Enoylpimeloyl-[acp] methyl ester + NADPH + H+ <=> Pimeloyl-[acyl-carrier protein] methyl ester + NADP+ (R10122, EC 1.3.1.10). Catalysed by enoyl-[acyl-carrier protein] reductase I: HWI92_18615.
10. Pimeloyl-[acyl-carrier protein] methyl ester => Pimeloyl-[acyl-carrier protein]. Reaction R09725.

[Further reactions]
* Biotin => Biotinyl-5'-AMP. ATP + Biotin <=> Diphosphate + Biotinyl-5'-AMP (R01074, EC 6.3.4.15). Catalysed by BirA family transcriptional regulator, biotin operon repressor / biotin---[acetyl-CoA-carboxylase] ligase: HWI92_12815.
* Biotinyl-5'-AMP => Holo-[carboxylase]. Biotinyl-5'-AMP + Apo-[carboxylase] <=> AMP + Holo-[carboxylase] (R05145, EC 6.3.4.15). Catalysed by BirA family transcriptional regulator, biotin operon repressor / biotin---[acetyl-CoA-carboxylase] ligase: HWI92_12815.
